A KEGG organism pathway
Organism: Bradyrhizobium quebecense (Prokaryotes > Bacteria > Alphaproteobacteria > Bradyrhizobium)
Projected from a reference pathway through KEGG orthologs, so not all of it need apply to this organism.

[Reactions]
L-Methionine => S-Adenosyl-L-methionine. Orthophosphate + Diphosphate + S-Adenosyl-L-methionine <=> ATP + L-Methionine + H2O (R00177, EC 2.5.1.6). Catalysed by S-adenosylmethionine synthetase: metK (J4P68_0006570).
3-Dehydroshikimate => 3,5-Dehydroshikimate. 3-Dehydroshikimate + NADP+ <=> 3,5-Dehydroshikimate + NADPH + H+ (R12885, EC 1.1.1.25). Catalysed by shikimate dehydrogenase: J4P68_0026835.

This pathway is Biosynthesis of various plant secondary metabolites - Bradyrhizobium quebecense.
KEGG pathway bqb00999
Class: Metabolism > Biosynthesis of other secondary metabolites
